MapMan bin: External stimuli response > temperature
Species: Arabidopsis thaliana
Database: MapMan bin assignment (MapMan store resource 532)
Identifier: 26.4
Parent bin: External stimuli response
Child terms with annotated genes: External stimuli response > temperature > sensing and signalling (7); External stimuli response > temperature > heat response (8); External stimuli response > temperature > cold response (13)

External stimuli response > temperature > sensing and signalling (7):
- AT4G10730 (Protein kinase superfamily protein)
- AT4G24100 (Protein kinase superfamily protein)
- AT5G14720 (Protein kinase superfamily protein)
- DND1 (Cyclic nucleotide-regulated ion channel family protein)
- PHYB (phytochrome B)
- PHYD (phytochrome D)
- PTAC12 (plastid transcriptionally active 12)

External stimuli response > temperature > heat response (8):
- AT4G13550 (putative triglyceride lipase)
- CLPB3 (casein lytic proteinase B3)
- CLPB4 (casein lytic proteinase B4)
- HSF1 (heat shock factor 1)
- HSF3 (heat shock factor 3)
- HSFA1D (heat shock transcription factor A1D)
- HSFA1E (heat shock transcription factor A1E)
- HSP101 (heat shock protein 101)

External stimuli response > temperature > cold response (13):
AT1G16670 CBF1 CBF2 CBF4 CSDP1 CSP3 DREB1A GRP2 GRP2B GTG1 GTG2 ICE1 SCRM2
